L-valine biosynthesis in Cryptococcus wingfieldii CBS 7118

Class: Amino-acid biosynthesis. Proteins placed by automatic annotation (unreviewed entries).

Sub-pathway: L-valine from pyruvate
Step 1 of 4: acetolactate synthase (EC 2.2.1.6). Genes: L198_05138 (A0A1E3J0E5)
  2 pyruvate + H(+) = (2S)-2-acetolactate + CO2 [RHEA:25249]
Step 2 of 4: ketol-acid reductoisomerase (NADP(+)) (EC 1.1.1.86); ketol-acid reductoisomerase [NAD(P)(+)] (EC 1.1.1.383). Genes: L198_04379 (A0A1E3J750)
  (2R)-2,3-dihydroxy-3-methylbutanoate + NADP(+) = (2S)-2-acetolactate + NADPH + H(+) [RHEA:22068]
  (2R,3R)-2,3-dihydroxy-3-methylpentanoate + NADP(+) = (S)-2-ethyl-2-hydroxy-3-oxobutanoate + NADPH + H(+) [RHEA:13493]
Step 3 of 4: dihydroxy-acid dehydratase (EC 4.2.1.9). Genes: L198_00167 (A0A1E3K7C5)
  (2R,3R)-2,3-dihydroxy-3-methylpentanoate = (S)-3-methyl-2-oxopentanoate + H2O [RHEA:27694]
  (2R)-2,3-dihydroxy-3-methylbutanoate = 3-methyl-2-oxobutanoate + H2O [RHEA:24809]

Not placed at a step:
Other members. Genes: L198_05276 (A0A1E3IXW5)
